Organism: Tuber aestivum. Proteins placed by automatic annotation (unreviewed entries).

Other members. Genes: GSTUAT00005413001 (A0A292PVI7)

Pathway: IMP biosynthesis via salvage pathway (purine metabolism) in Tuber aestivum.
